AGORA2 Klebsiella oxytoca ERR2221287: Fatty acid synthesis (part 2 of 2)
Organism: Klebsiella oxytoca ERR2221287
120 reactions and 23 genes.
Reactions are grouped by the subsystem they have in other AGORA2 strains.

- 4-methyl-3-hydroxy-hexanoyl-ACP → 4-methyl-trans-hex-2-enoyl-ACP + Water in the cytoplasm. 4-methyl-3-hydroxy-hexanoyl-ACP hydro-lyase (EC 4.2.1.59), no gene assigned.
- 4-methyl-trans-hex-2-enoyl-ACP + proton + Nicotinamide adenine dinucleotide - reduced → 4-methyl-hexanoyl-ACP + Nicotinamide adenine dinucleotide in the cytoplasm. 4-methyl-trans-hex-2-enoyl-ACPNAD+ oxidoreductase (A-specific) (EC 1.3.1.9), encoded by ERR2221287.contigs.RAST.CDS.3020.
- 4-methyl-hexanoyl-ACP + proton + Malonyl-[acyl-carrier protein] → 6-methyl-3-oxo-octanoyl-ACP + acyl carrier protein + Carbon dioxide in the cytoplasm. 4-methyl-hexanoyl-ACPmalonyl-[acyl-carrier-protein] C-acyltransferase (decarboxylating) (EC 2.3.1.41), encoded by ERR2221287.contigs.RAST.CDS.593 and (ERR2221287.contigs.RAST.CDS.597 or ERR2221287.contigs.RAST.CDS.2870 or ERR2221287.contigs.RAST.CDS.3646).
- 6-methyl-3-oxo-octanoyl-ACP + proton + Nicotinamide adenine dinucleotide phosphate - reduced ⇌ 6-methyl-3-hydroxy-octanoyl-ACP + Nicotinamide adenine dinucleotide phosphate in the cytoplasm. 6-methyl-3-oxo-octanoyl-ACPNADP+ oxidoreductase (EC 1.1.1.100), encoded by ERR2221287.contigs.RAST.CDS.1889 or ERR2221287.contigs.RAST.CDS.3423 or ERR2221287.contigs.RAST.CDS.1130 or ERR2221287.contigs.RAST.CDS.5128 or ERR2221287.contigs.RAST.CDS.1922 or ERR2221287.contigs.RAST.CDS.2262 or ERR2221287.contigs.RAST.CDS.595 or ERR2221287.contigs.RAST.CDS.4171 or ERR2221287.contigs.RAST.CDS.2661 or ERR2221287.contigs.RAST.CDS.3643 or ERR2221287.contigs.RAST.CDS.2874 or ERR2221287.contigs.RAST.CDS.4671.
- 6-methyl-3-hydroxy-octanoyl-ACP → 6-methyl-trans-oct-2-enoyl-ACP + Water in the cytoplasm. 6-methyl-3-hydroxy-octanoyl-ACP hydro-lyase (EC 4.2.1.59), no gene assigned.
- 6-methyl-trans-oct-2-enoyl-ACP + proton + Nicotinamide adenine dinucleotide - reduced → 6-methyl-octanoyl-ACP + Nicotinamide adenine dinucleotide in the cytoplasm. 6-methyl-trans-oct-2-enoyl-ACPNAD+ oxidoreductase (A-specific) (EC 1.3.1.9), encoded by ERR2221287.contigs.RAST.CDS.3020.
- 6-methyl-octanoyl-ACP + proton + Malonyl-[acyl-carrier protein] → 8-methyl-3-oxo-decanoyl-ACP + acyl carrier protein + Carbon dioxide in the cytoplasm. 6-methyl-octanoyl-ACPmalonyl-[acyl-carrier-protein] C-acyltransferase (decarboxylating) (EC 2.3.1.41), encoded by ERR2221287.contigs.RAST.CDS.593 and (ERR2221287.contigs.RAST.CDS.3646 or ERR2221287.contigs.RAST.CDS.597 or ERR2221287.contigs.RAST.CDS.2870).
- 8-methyl-3-oxo-decanoyl-ACP + proton + Nicotinamide adenine dinucleotide phosphate - reduced ⇌ 8-methyl-3-hydroxy-decanoyl-ACP + Nicotinamide adenine dinucleotide phosphate in the cytoplasm. 8-methyl-3-oxo-decanoyl-ACPNADP+ oxidoreductase (EC 1.1.1.100), encoded by ERR2221287.contigs.RAST.CDS.2661 or ERR2221287.contigs.RAST.CDS.4171 or ERR2221287.contigs.RAST.CDS.2874 or ERR2221287.contigs.RAST.CDS.4671 or ERR2221287.contigs.RAST.CDS.3643 or ERR2221287.contigs.RAST.CDS.5128 or ERR2221287.contigs.RAST.CDS.1130 or ERR2221287.contigs.RAST.CDS.1889 or ERR2221287.contigs.RAST.CDS.3423 or ERR2221287.contigs.RAST.CDS.2262 or ERR2221287.contigs.RAST.CDS.595 or ERR2221287.contigs.RAST.CDS.1922.
- 8-methyl-3-hydroxy-decanoyl-ACP → 8-methyl-trans-dec-2-enoyl-ACP + Water in the cytoplasm. 8-methyl-3-hydroxy-decanoyl-ACP hydro-lyase (EC 4.2.1.59), no gene assigned.
- 8-methyl-trans-dec-2-enoyl-ACP + proton + Nicotinamide adenine dinucleotide - reduced → 8-methyl-decanoyl-ACP + Nicotinamide adenine dinucleotide in the cytoplasm. 8-methyl-trans-dec-2-enoyl-ACPNAD+ oxidoreductase (A-specific) (EC 1.3.1.9), encoded by ERR2221287.contigs.RAST.CDS.3020.
- 8-methyl-decanoyl-ACP + proton + Malonyl-[acyl-carrier protein] → 10-methyl-3-oxo-dodecanoyl-ACP + acyl carrier protein + Carbon dioxide in the cytoplasm. 8-methyl-decanoyl-ACPmalonyl-[acyl-carrier-protein] C-acyltransferase (decarboxylating) (EC 2.3.1.41), encoded by ERR2221287.contigs.RAST.CDS.593 and (ERR2221287.contigs.RAST.CDS.3646 or ERR2221287.contigs.RAST.CDS.597 or ERR2221287.contigs.RAST.CDS.2870).
- 10-methyl-3-oxo-dodecanoyl-ACP + proton + Nicotinamide adenine dinucleotide phosphate - reduced ⇌ 10-methyl-3-hydroxy-dodecanoyl-ACP + Nicotinamide adenine dinucleotide phosphate in the cytoplasm. 10-methyl-3-oxo-dodecanoyl-ACPNADP+ oxidoreductase (EC 1.1.1.100), encoded by ERR2221287.contigs.RAST.CDS.5128 or ERR2221287.contigs.RAST.CDS.1130 or ERR2221287.contigs.RAST.CDS.1889 or ERR2221287.contigs.RAST.CDS.3423 or ERR2221287.contigs.RAST.CDS.2262 or ERR2221287.contigs.RAST.CDS.595 or ERR2221287.contigs.RAST.CDS.1922 or ERR2221287.contigs.RAST.CDS.2661 or ERR2221287.contigs.RAST.CDS.4171 or ERR2221287.contigs.RAST.CDS.4671 or ERR2221287.contigs.RAST.CDS.2874 or ERR2221287.contigs.RAST.CDS.3643.
- 10-methyl-3-hydroxy-dodecanoyl-ACP → 10-methyl-trans-dodec-2-enoyl-ACP + Water in the cytoplasm. 10-methyl-3-hydroxy-dodecanoyl-ACP hydro-lyase (EC 4.2.1.59), no gene assigned.
- 10-methyl-trans-dodec-2-enoyl-ACP + proton + Nicotinamide adenine dinucleotide - reduced → 10-methyl-dodecanoyl-ACP + Nicotinamide adenine dinucleotide in the cytoplasm. 10-methyl-trans-dodec-2-enoyl-ACPNAD+ oxidoreductase (A-specific) (EC 1.3.1.9), encoded by ERR2221287.contigs.RAST.CDS.3020.
- 4-methyl-pentanoyl-ACP + proton + Malonyl-[acyl-carrier protein] → 6-methyl-3-oxo-heptanoyl-ACP + acyl carrier protein + Carbon dioxide in the cytoplasm. 4-methyl-pentanoyl-ACPmalonyl-[acyl-carrier-protein] C-acyltransferase (decarboxylating) (EC 2.3.1.41), encoded by ERR2221287.contigs.RAST.CDS.593 and (ERR2221287.contigs.RAST.CDS.3646 or ERR2221287.contigs.RAST.CDS.2870 or ERR2221287.contigs.RAST.CDS.597).
- 6-methyl-3-oxo-heptanoyl-ACP + proton + Nicotinamide adenine dinucleotide phosphate - reduced ⇌ 6-methyl-3-hydroxy-heptanoyl-ACP + Nicotinamide adenine dinucleotide phosphate in the cytoplasm. 6-methyl-3-oxo-heptanoyl-ACPNADP+ oxidoreductase (EC 1.1.1.100), encoded by ERR2221287.contigs.RAST.CDS.5128 or ERR2221287.contigs.RAST.CDS.3423 or ERR2221287.contigs.RAST.CDS.1889 or ERR2221287.contigs.RAST.CDS.1130 or ERR2221287.contigs.RAST.CDS.1922 or ERR2221287.contigs.RAST.CDS.2262 or ERR2221287.contigs.RAST.CDS.595 or ERR2221287.contigs.RAST.CDS.2661 or ERR2221287.contigs.RAST.CDS.4171 or ERR2221287.contigs.RAST.CDS.3643 or ERR2221287.contigs.RAST.CDS.4671 or ERR2221287.contigs.RAST.CDS.2874.
- Butyryl-ACP (n-C4:0ACP) + proton + Malonyl-[acyl-carrier protein] → 3-Oxohexanoyl-[acyl-carrier protein] + acyl carrier protein + Carbon dioxide in the cytoplasm. 3-oxoacyl-[acyl-carrier-protein] synthase (n-C6:0) (EC 2.3.1.41), encoded by (ERR2221287.contigs.RAST.CDS.593 and (ERR2221287.contigs.RAST.CDS.3646 or ERR2221287.contigs.RAST.CDS.597 or ERR2221287.contigs.RAST.CDS.2870)) or ERR2221287.contigs.RAST.CDS.1063.
- 3-Oxohexanoyl-[acyl-carrier protein] + proton + Nicotinamide adenine dinucleotide phosphate - reduced ⇌ (R)-3-Hydroxyhexanoyl-[acyl-carrier protein] + Nicotinamide adenine dinucleotide phosphate in the cytoplasm. 3-oxoacyl-[acyl-carrier-protein] reductase (n-C6:0) (EC 1.1.1.100), encoded by ERR2221287.contigs.RAST.CDS.1922 or ERR2221287.contigs.RAST.CDS.2262 or ERR2221287.contigs.RAST.CDS.595 or ERR2221287.contigs.RAST.CDS.5128 or ERR2221287.contigs.RAST.CDS.1889 or ERR2221287.contigs.RAST.CDS.3423 or ERR2221287.contigs.RAST.CDS.1130 or ERR2221287.contigs.RAST.CDS.3643 or ERR2221287.contigs.RAST.CDS.4671 or ERR2221287.contigs.RAST.CDS.2874 or ERR2221287.contigs.RAST.CDS.4171 or ERR2221287.contigs.RAST.CDS.2661.
- 6-methyl-heptanoyl-ACP + proton + Malonyl-[acyl-carrier protein] → 8-methyl-3-oxo-nonanoyl-ACP + acyl carrier protein + Carbon dioxide in the cytoplasm. 6-methyl-heptanoyl-ACPmalonyl-[acyl-carrier-protein] C-acyltransferase (decarboxylating) (EC 2.3.1.41), encoded by ERR2221287.contigs.RAST.CDS.593 and (ERR2221287.contigs.RAST.CDS.2870 or ERR2221287.contigs.RAST.CDS.597 or ERR2221287.contigs.RAST.CDS.3646).
- 8-methyl-3-oxo-nonanoyl-ACP + proton + Nicotinamide adenine dinucleotide phosphate - reduced ⇌ 8-methyl-3-hydroxy-nonanoyl-ACP + Nicotinamide adenine dinucleotide phosphate in the cytoplasm. 8-methyl-3-oxo-nonanoyl-ACPNADP+ oxidoreductase (EC 1.1.1.100), encoded by ERR2221287.contigs.RAST.CDS.1130 or ERR2221287.contigs.RAST.CDS.3423 or ERR2221287.contigs.RAST.CDS.1889 or ERR2221287.contigs.RAST.CDS.5128 or ERR2221287.contigs.RAST.CDS.2262 or ERR2221287.contigs.RAST.CDS.595 or ERR2221287.contigs.RAST.CDS.1922 or ERR2221287.contigs.RAST.CDS.2661 or ERR2221287.contigs.RAST.CDS.4171 or ERR2221287.contigs.RAST.CDS.2874 or ERR2221287.contigs.RAST.CDS.4671 or ERR2221287.contigs.RAST.CDS.3643.
- proton + Hexanoyl-ACP (n-C6:0ACP) + Malonyl-[acyl-carrier protein] → 3-Oxooctanoyl-[acyl-carrier protein] + acyl carrier protein + Carbon dioxide in the cytoplasm. 3-oxoacyl-[acyl-carrier-protein] synthase (n-C8:0) (EC 2.3.1.41), encoded by (ERR2221287.contigs.RAST.CDS.593 and (ERR2221287.contigs.RAST.CDS.2870 or ERR2221287.contigs.RAST.CDS.597 or ERR2221287.contigs.RAST.CDS.3646)) or ERR2221287.contigs.RAST.CDS.1063.
- 3-Oxooctanoyl-[acyl-carrier protein] + proton + Nicotinamide adenine dinucleotide phosphate - reduced ⇌ (R)-3-Hydroxyoctanoyl-[acyl-carrier protein] + Nicotinamide adenine dinucleotide phosphate in the cytoplasm. 3-oxoacyl-[acyl-carrier-protein] reductase (n-C8:0) (EC 1.1.1.100), encoded by ERR2221287.contigs.RAST.CDS.2661 or ERR2221287.contigs.RAST.CDS.4171 or ERR2221287.contigs.RAST.CDS.4671 or ERR2221287.contigs.RAST.CDS.2874 or ERR2221287.contigs.RAST.CDS.3643 or ERR2221287.contigs.RAST.CDS.1130 or ERR2221287.contigs.RAST.CDS.1889 or ERR2221287.contigs.RAST.CDS.3423 or ERR2221287.contigs.RAST.CDS.5128 or ERR2221287.contigs.RAST.CDS.595 or ERR2221287.contigs.RAST.CDS.2262 or ERR2221287.contigs.RAST.CDS.1922.
- 8-methyl-nonanoyl-ACP + proton + Malonyl-[acyl-carrier protein] → 10-methyl-3-oxo-undecanoyl-ACP + acyl carrier protein + Carbon dioxide in the cytoplasm. 8-methyl-nonanoyl-ACPmalonyl-[acyl-carrier-protein] C-acyltransferase (decarboxylating) (EC 2.3.1.41), encoded by ERR2221287.contigs.RAST.CDS.593 and (ERR2221287.contigs.RAST.CDS.597 or ERR2221287.contigs.RAST.CDS.2870 or ERR2221287.contigs.RAST.CDS.3646).
- 10-methyl-3-oxo-undecanoyl-ACP + proton + Nicotinamide adenine dinucleotide phosphate - reduced ⇌ 10-methyl-3-hydroxy-undecanoyl-ACP + Nicotinamide adenine dinucleotide phosphate in the cytoplasm. 10-methyl-3-oxo-undecanoyl-ACPNADP+ oxidoreductase (EC 1.1.1.100), encoded by ERR2221287.contigs.RAST.CDS.3643 or ERR2221287.contigs.RAST.CDS.4671 or ERR2221287.contigs.RAST.CDS.2874 or ERR2221287.contigs.RAST.CDS.2661 or ERR2221287.contigs.RAST.CDS.4171 or ERR2221287.contigs.RAST.CDS.1922 or ERR2221287.contigs.RAST.CDS.595 or ERR2221287.contigs.RAST.CDS.2262 or ERR2221287.contigs.RAST.CDS.5128 or ERR2221287.contigs.RAST.CDS.1889 or ERR2221287.contigs.RAST.CDS.3423 or ERR2221287.contigs.RAST.CDS.1130.
- Acetyl-ACP + proton + Malonyl-[acyl-carrier protein] → acyl carrier protein + Acetoacetyl-ACP + Carbon dioxide in the cytoplasm. beta-ketoacyl-ACP synthase (EC 2.3.1.41), encoded by ((ERR2221287.contigs.RAST.CDS.3646 or ERR2221287.contigs.RAST.CDS.2870 or ERR2221287.contigs.RAST.CDS.597) and ERR2221287.contigs.RAST.CDS.593) or ERR2221287.contigs.RAST.CDS.1063.
- Acetoacetyl-ACP + proton + Nicotinamide adenine dinucleotide phosphate - reduced ⇌ (3R)-3-Hydroxyacyl-[acyl-carrier protein] + Nicotinamide adenine dinucleotide phosphate in the cytoplasm. 3-oxoacyl-[acyl-carrier-protein] reductase (n-C4:0) (EC 1.1.1.100), encoded by ERR2221287.contigs.RAST.CDS.5128 or ERR2221287.contigs.RAST.CDS.1889 or ERR2221287.contigs.RAST.CDS.3423 or ERR2221287.contigs.RAST.CDS.1130 or ERR2221287.contigs.RAST.CDS.1922 or ERR2221287.contigs.RAST.CDS.595 or ERR2221287.contigs.RAST.CDS.2262 or ERR2221287.contigs.RAST.CDS.2661 or ERR2221287.contigs.RAST.CDS.4171 or ERR2221287.contigs.RAST.CDS.3643 or ERR2221287.contigs.RAST.CDS.2874 or ERR2221287.contigs.RAST.CDS.4671.
- 10-methyl-trans-undec-2-enoyl-ACP + proton + Nicotinamide adenine dinucleotide - reduced → 10-methyl-undecanoyl-ACP + Nicotinamide adenine dinucleotide in the cytoplasm. 10-methyl-trans-undec-2-enoyl-ACPNAD+ oxidoreductase (A-specific) (EC 1.3.1.9), encoded by ERR2221287.contigs.RAST.CDS.3020.
- proton + Nicotinamide adenine dinucleotide - reduced + trans-Dodec-2-enoyl-[acyl-carrier protein] → Dodecanoyl-ACP (n-C12:0ACP) + Nicotinamide adenine dinucleotide in the cytoplasm. enoyl-[acyl-carrier-protein] reductase (NADH) (n-C12:0) (EC 1.3.1.9), encoded by ERR2221287.contigs.RAST.CDS.3020.
- 12-methyl-trans-tridec-2-enoyl-ACP + proton + Nicotinamide adenine dinucleotide - reduced → 12-methyl-tridecanoyl-ACP + Nicotinamide adenine dinucleotide in the cytoplasm. 12-methyl-trans-tridec-2-enoyl-ACPNAD+ oxidoreductase (A-specific) (EC 1.3.1.9), encoded by ERR2221287.contigs.RAST.CDS.3020.
- proton + Nicotinamide adenine dinucleotide - reduced + trans-Tetradec-2-enoyl-[acyl-carrier protein] → Myristoyl-ACP (n-C14:0ACP) + Nicotinamide adenine dinucleotide in the cytoplasm. enoyl-[acyl-carrier-protein] reductase (NADH) (n-C14:0) (EC 1.3.1.9), encoded by ERR2221287.contigs.RAST.CDS.3020.
- 14-methyl-trans-pentadec-2-enoyl-ACP + proton + Nicotinamide adenine dinucleotide - reduced → 14-methyl-pentadecanoyl-ACP + Nicotinamide adenine dinucleotide in the cytoplasm. 14-methyl-trans-pentadec-2-enoyl-ACPNAD+ oxidoreductase (A-specific) (EC 1.3.1.9), encoded by ERR2221287.contigs.RAST.CDS.3020.
- proton + Nicotinamide adenine dinucleotide - reduced + trans-Hexadec-2-enoyl-[acyl-carrier protein] → Nicotinamide adenine dinucleotide + Palmitoyl-ACP (n-C16:0ACP) in the cytoplasm. enoyl-[acyl-carrier-protein] reductase (NADH) (n-C16:0) (EC 1.3.1.9), encoded by ERR2221287.contigs.RAST.CDS.3020.
- proton + Nicotinamide adenine dinucleotide - reduced + trans-octadec-2-enoyl-[acyl-carrier protein] → Nicotinamide adenine dinucleotide + Octadecanoyl-ACP (n-C18:0ACP) in the cytoplasm. enoyl-[acyl-carrier-protein] reductase (NADH) (n-C18:0) (EC 1.3.1.9), encoded by ERR2221287.contigs.RAST.CDS.3020.
- But-2-enoyl-[acyl-carrier protein] + proton + Nicotinamide adenine dinucleotide - reduced → Butyryl-ACP (n-C4:0ACP) + Nicotinamide adenine dinucleotide in the cytoplasm. enoyl-[acyl-carrier-protein] reductase (NADH) (n-C4:0) (EC 1.3.1.9), encoded by ERR2221287.contigs.RAST.CDS.3020.
- 4-methyl-trans-pent-2-enoyl-ACP + proton + Nicotinamide adenine dinucleotide - reduced → 4-methyl-pentanoyl-ACP + Nicotinamide adenine dinucleotide in the cytoplasm. 4-methyl-trans-pent-2-enoyl-ACPNAD+ oxidoreductase (A-specific) (EC 1.3.1.9), encoded by ERR2221287.contigs.RAST.CDS.3020.
- proton + Nicotinamide adenine dinucleotide - reduced + trans-Hex-2-enoyl-[acyl-carrier protein] → Hexanoyl-ACP (n-C6:0ACP) + Nicotinamide adenine dinucleotide in the cytoplasm. enoyl-[acyl-carrier-protein] reductase (NADH) (n-C6:0) (EC 1.3.1.9), encoded by ERR2221287.contigs.RAST.CDS.3020.
- 6-methyl-trans-hept-2-enoyl-ACP + proton + Nicotinamide adenine dinucleotide - reduced → 6-methyl-heptanoyl-ACP + Nicotinamide adenine dinucleotide in the cytoplasm. 6-methyl-trans-hept-2-enoyl-ACPNAD+ oxidoreductase (A-specific) (EC 1.3.1.9), encoded by ERR2221287.contigs.RAST.CDS.3020.
- proton + Nicotinamide adenine dinucleotide - reduced + trans-Oct-2-enoyl-[acyl-carrier protein] → Nicotinamide adenine dinucleotide + Octanoyl-ACP (n-C8:0ACP) in the cytoplasm. enoyl-[acyl-carrier-protein] reductase (NADH) (n-C8:0) (EC 1.3.1.9), encoded by ERR2221287.contigs.RAST.CDS.3020.
- 8-methyl-trans-non-2-enoyl-ACP + proton + Nicotinamide adenine dinucleotide - reduced → 8-methyl-nonanoyl-ACP + Nicotinamide adenine dinucleotide in the cytoplasm. 8-methyl-trans-non-2-enoyl-ACPNAD+ oxidoreductase (A-specific) (EC 1.3.1.9), encoded by ERR2221287.contigs.RAST.CDS.3020.
- 2-Methylprop-2-enoyl-CoA + Water → (S)-3-Hydroxyisobutyryl-CoA in the cytoplasm. 3-hydroxyacyl-CoA dehydratase (3-hydroxyisobutyryl-CoA) (EC 4.2.1.17), encoded by ERR2221287.contigs.RAST.CDS.1073 or ERR2221287.contigs.RAST.CDS.2623.
- (R)-3-hydroxybutanoyl-CoA(4-) ⇌ crotonoyl-CoA(4-) + Water in the cytoplasm. 3-hydroxyacyl-CoA ((R)-3-hydroxybutanoyl-CoA) (EC 4.2.1.55), encoded by ERR2221287.contigs.RAST.CDS.3421.
- (S)-3-hydroxybutanoyl-CoA(4-) ⇌ crotonoyl-CoA(4-) + Water in the cytoplasm. 3-hydroxyacyl-CoA dehydratase (3-hydroxybutanoyl-CoA) (EC 4.2.1.17), encoded by ERR2221287.contigs.RAST.CDS.1073 or ERR2221287.contigs.RAST.CDS.2623.
- 2-methylcrotonoyl-CoA(4-) + Water ⇌ (2S,3S)-3-hydroxy-2-methylbutanoyl-CoA(4-) in the cytoplasm. 2-Methylprop-2-enoyl-CoA (2-Methylbut-2-enoyl-CoA) (EC 4.2.1.17), encoded by ERR2221287.contigs.RAST.CDS.2623 or ERR2221287.contigs.RAST.CDS.1073.
- (2S,3S)-3-hydroxy-2-methylbutanoyl-CoA(4-) + Nicotinamide adenine dinucleotide ⇌ 2-methylacetoacetyl-CoA(4-) + proton + Nicotinamide adenine dinucleotide - reduced in the cytoplasm. 3-hydroxyacyl-CoA dehydrogenase (2-Methylacetoacetyl-CoA) (EC 1.1.1.35), encoded by unknown gene and (ERR2221287.contigs.RAST.CDS.2623 or ERR2221287.contigs.RAST.CDS.1073).
- ATP + Coenzyme A + tetradecanoate (n-C14:0) → AMP + Diphosphate + Tetradecanoyl-CoA (n-C14:0CoA) in the cytoplasm. Fatty-Acid- Coenzyme A Ligase (Tetradecanoate) (EC 6.2.1.3), encoded by ERR2221287.contigs.RAST.CDS.3916 or ERR2221287.contigs.RAST.CDS.1887.
- ATP + Coenzyme A + Hexadecanoate (n-C16:0) → AMP + Palmitoyl-CoA (n-C16:0CoA) + Diphosphate in the cytoplasm. C160 Fatty Acid Activation (EC 6.2.1.3), encoded by ERR2221287.contigs.RAST.CDS.1887 or ERR2221287.contigs.RAST.CDS.3916.
- ATP + Coenzyme A + Hexadecenoate (n-C16:1) ⇌ AMP + Hexadecenoyl-CoA (n-C16:1CoA) + Diphosphate in the cytoplasm. Fatty-Acid- Coenzyme A Ligase (Hexadecenoate), encoded by ERR2221287.contigs.RAST.CDS.3916 or ERR2221287.contigs.RAST.CDS.1887.
- ATP + Coenzyme A + octadecanoate (n-C18:0) → AMP + Diphosphate + Stearoyl-CoA (n-C18:0CoA) in the cytoplasm. C180 Fatty Acid Activation (EC 6.2.1.3), encoded by ERR2221287.contigs.RAST.CDS.3916 or ERR2221287.contigs.RAST.CDS.1887.
- ATP + Coenzyme A + octadecenoate (n-C18:1) → AMP + Octadecenoyl-CoA (n-C18:1CoA) + Diphosphate in the cytoplasm. C181 Fatty Acid Activation (EC 6.2.1.3), encoded by ERR2221287.contigs.RAST.CDS.3916 or ERR2221287.contigs.RAST.CDS.1887.
- ATP + Coenzyme A + Fatty acid (Anteiso-C15:0) ⇌ fa4coa,Anteiso-C15:0 CoA Anteisopentadecanoyl-CoA + AMP + Diphosphate in the cytoplasm. fatty-acid--CoA ligase (ANTEISO15) (EC 6.2.1.3), encoded by ERR2221287.contigs.RAST.CDS.3916 or ERR2221287.contigs.RAST.CDS.1887.
- ATP + Coenzyme A + Fatty acid (Anteiso-C17:0) ⇌ fa12coa,Anteiso-C17:0 CoA Anteisoheptadecanoyl-CoA + AMP + Diphosphate in the cytoplasm. fatty-acid--CoA ligase (ANTEISO17) (EC 6.2.1.3), encoded by ERR2221287.contigs.RAST.CDS.3916 or ERR2221287.contigs.RAST.CDS.1887.
- ATP + Coenzyme A + Fatty acid (Iso-C14:0) ⇌ AMP + fa1coa,Iso-C14:0 CoA Isotetradecanoyl-CoA + Diphosphate in the cytoplasm. fatty-acid--CoA ligase (ISO14) (EC 6.2.1.3), encoded by ERR2221287.contigs.RAST.CDS.1887 or ERR2221287.contigs.RAST.CDS.3916.
- ATP + Coenzyme A + Fatty acid (Iso-C15:0) ⇌ AMP + fa3coa,Iso-C15:0 CoA Isopentadecanoyl-CoA + Diphosphate in the cytoplasm. fatty-acid--CoA ligase (ISO15) (EC 6.2.1.3), encoded by ERR2221287.contigs.RAST.CDS.3916 or ERR2221287.contigs.RAST.CDS.1887.
- ATP + Coenzyme A + Fatty acid (iso-C16:0) ⇌ AMP + fa6coa,Iso-C16:0 CoA Isohexadecanoyl-CoA + Diphosphate in the cytoplasm. fatty-acid--CoA ligase (ISO16) (EC 6.2.1.3), encoded by ERR2221287.contigs.RAST.CDS.1887 or ERR2221287.contigs.RAST.CDS.3916.
- ATP + Coenzyme A + Fatty acid (Iso-C17:0) ⇌ AMP + fa11coa, Iso-C17:0 CoA Isoheptadecanoyl-CoA + Diphosphate in the cytoplasm. fatty-acid--CoA ligase (ISO17) (EC 6.2.1.3), encoded by ERR2221287.contigs.RAST.CDS.1887 or ERR2221287.contigs.RAST.CDS.3916.
- Acetoacetyl-CoA + proton + Nicotinamide adenine dinucleotide - reduced ⇌ (S)-3-hydroxybutanoyl-CoA(4-) + Nicotinamide adenine dinucleotide in the cytoplasm. 3-hydroxyacyl-CoA dehydrogenase (acetoacetyl-CoA) (EC 1.1.1.35), encoded by (ERR2221287.contigs.RAST.CDS.1073 or ERR2221287.contigs.RAST.CDS.2623) and unknown gene.
- 3-Oxohexanoyl-CoA + proton + Nicotinamide adenine dinucleotide - reduced ⇌ (S)-3-Hydroxyhexanoyl-CoA + Nicotinamide adenine dinucleotide in the cytoplasm. 3-hydroxyacyl-CoA dehydrogenase (3-oxohexanoyl-CoA) (EC 1.1.1.35), encoded by unknown gene and (ERR2221287.contigs.RAST.CDS.2623 or ERR2221287.contigs.RAST.CDS.1073).
- 3-Oxooctanoyl-CoA + proton + Nicotinamide adenine dinucleotide - reduced ⇌ (S)-3-Hydroxyoctanoyl-CoA + Nicotinamide adenine dinucleotide in the cytoplasm. 3-hydroxyacyl-CoA dehydrogenase (3-oxooctanoyl-CoA) (EC 1.1.1.35), encoded by (ERR2221287.contigs.RAST.CDS.2623 or ERR2221287.contigs.RAST.CDS.1073) and unknown gene.
- (S)-3-Hydroxyoctanoyl-CoA ⇌ Water + trans-Oct-2-enoyl-CoA in the cytoplasm. 3-hydroxyacyl-CoA dehydratase (3-hydroxyoctanoyl-CoA) (EC 4.2.1.17), encoded by ERR2221287.contigs.RAST.CDS.2623 or ERR2221287.contigs.RAST.CDS.1073.
- 3-Oxodecanoyl-CoA + proton + Nicotinamide adenine dinucleotide - reduced ⇌ (S)-3-Hydroxydecanoyl-CoA + Nicotinamide adenine dinucleotide in the cytoplasm. 3-hydroxyacyl-CoA dehydrogenase (3-oxodecanoyl-CoA) (EC 1.1.1.35), encoded by unknown gene and (ERR2221287.contigs.RAST.CDS.2623 or ERR2221287.contigs.RAST.CDS.1073).
- (S)-3-Hydroxydecanoyl-CoA ⇌ trans-Dec-2-enoyl-CoA + Water in the cytoplasm. 3-hydroxyacyl-CoA dehydratase (3-hydroxydecanoyl-CoA) (EC 4.2.1.17), encoded by ERR2221287.contigs.RAST.CDS.2623 or ERR2221287.contigs.RAST.CDS.1073.
- 3-Oxododecanoyl-CoA + proton + Nicotinamide adenine dinucleotide - reduced ⇌ (S)-3-Hydroxydodecanoyl-CoA + Nicotinamide adenine dinucleotide in the cytoplasm. 3-hydroxyacyl-CoA dehydrogenase (3-oxododecanoyl-CoA) (EC 1.1.1.35), encoded by unknown gene and (ERR2221287.contigs.RAST.CDS.1073 or ERR2221287.contigs.RAST.CDS.2623).
- (S)-3-Hydroxydodecanoyl-CoA ⇌ trans-Dodec-2-enoyl-CoA + Water in the cytoplasm. 3-hydroxyacyl-CoA dehydratase (3-hydroxydodecanoyl-CoA) (EC 4.2.1.17), encoded by ERR2221287.contigs.RAST.CDS.1073 or ERR2221287.contigs.RAST.CDS.2623.
- 3-Oxotetradecanoyl-CoA + proton + Nicotinamide adenine dinucleotide - reduced ⇌ (S)-3-Hydroxytetradecanoyl-CoA + Nicotinamide adenine dinucleotide in the cytoplasm. 3-hydroxyacyl-CoA dehydrogenase (3-oxotetradecanoyl-CoA) (EC 1.1.1.35), encoded by (ERR2221287.contigs.RAST.CDS.2623 or ERR2221287.contigs.RAST.CDS.1073) and unknown gene.
- (S)-3-Hydroxytetradecanoyl-CoA ⇌ Water + trans-Tetradec-2-enoyl-CoA in the cytoplasm. 3-hydroxyacyl-CoA dehydratase (3-hydroxytetradecanoyl-CoA) (EC 4.2.1.17), encoded by ERR2221287.contigs.RAST.CDS.1073 or ERR2221287.contigs.RAST.CDS.2623.
- 3-oxopalmitoyl-CoA(4-) + proton + Nicotinamide adenine dinucleotide - reduced ⇌ (S)-3-Hydroxyhexadecanoyl-CoA + Nicotinamide adenine dinucleotide in the cytoplasm. 3-hydroxyacyl-CoA dehydrogenase (3-oxohexadecanoyl-CoA) (EC 1.1.1.35), encoded by (ERR2221287.contigs.RAST.CDS.1073 or ERR2221287.contigs.RAST.CDS.2623) and unknown gene.
- (S)-3-Hydroxyhexadecanoyl-CoA ⇌ Water + trans-Hexadec-2-enoyl-CoA in the cytoplasm. 3-hydroxyacyl-CoA dehydratase (3-hydroxyhexadecanoyl-CoA) (EC 4.2.1.17), encoded by ERR2221287.contigs.RAST.CDS.2623 or ERR2221287.contigs.RAST.CDS.1073.
- (3S)-3-Hydroxyadipyl-CoA + Nicotinamide adenine dinucleotide → proton + Nicotinamide adenine dinucleotide - reduced + 3-Oxoadipyl-CoA in the cytoplasm. 3-hydroxyadipyl-CoA dehydrogenase (NADH) (EC 1.1.1.35), encoded by (ERR2221287.contigs.RAST.CDS.1073 or ERR2221287.contigs.RAST.CDS.2623) and unknown gene.